Organism: Bifidobacterium dolichotidis. Proteins placed by automatic annotation (unreviewed entries).

Sub-pathway: L-threonine from L-aspartate
Step 1 of 5: aspartate kinase (EC 2.7.2.4). Genes: D2E26_1207 (A0A430FQN5), D2E26_1208 (A0A430FQS7)
  L-aspartate + ATP = 4-phospho-L-aspartate + ADP [RHEA:23776]
Step 2 of 5: aspartate-semialdehyde dehydrogenase (EC 1.2.1.11). Genes: asd (D2E26_1206, A0A430FQN1)
  L-aspartate 4-semialdehyde + phosphate + NADP(+) = 4-phospho-L-aspartate + NADPH + H(+) [RHEA:24284]
Step 3 of 5: homoserine dehydrogenase (EC 1.1.1.3). Genes: D2E26_0070 (A0A430FRM5)
  L-homoserine + NAD(+) = L-aspartate 4-semialdehyde + NADH + H(+) [RHEA:15757]
  L-homoserine + NADP(+) = L-aspartate 4-semialdehyde + NADPH + H(+) [RHEA:15761]
Step 4 of 5: homoserine kinase (EC 2.7.1.39). Genes: thrB (D2E26_0071, A0A430FRL1)
  L-homoserine + ATP = O-phospho-L-homoserine + ADP + H(+) [RHEA:13985]

Pathway: L-threonine biosynthesis (amino-acid biosynthesis) in Bifidobacterium dolichotidis.
